One subsystem of Minicystis-rosea (paromita98/RECONSTRUCTION-OF-GENOME-SCALE-METABOLIC-MODEL), a genome-scale metabolic model of Minicystis rosea: 14 reactions and 5 genes.

- 2-Oxoglutarate + L-Tryptophan <-> L-Glutamate + Indolepyruvate in the cytosol. L-Tryptophan:2-oxoglutarate aminotransferase (EC 2.6.1.1, 2.6.1.57, 2.6.1.27), encoded by NZ_CP016211_1_1309306_1310451.
- 2-Oxoglutarate + 5-Hydroxy-L-tryptophan <-> L-Glutamate + 5-Hydroxyindolepyruvate in the cytosol. 5-Hydroxy-L-tryptophan:2-oxoglutarate aminotransferase (EC 2.6.1.1, 2.6.1.57, 2.6.1.27), encoded by NZ_CP016211_1_1309306_1310451.
- NAD + Indolelactate <-> H+ + NADH + Indolepyruvate in the cytosol. Indolelactate:NAD+ oxidoreductase (EC 1.1.1.110, 1.1.1.222), no gene assigned.
- H2O + NAD + p-Hydroxybenzaldehyde <-> 2 H+ + NADH + 4-Hydroxybenzoate in the cytosol. 4-hydroxybenzaldehyde:NAD+ oxidoreductase (EC 1.2.1.28), encoded by NZ_CP016211_1_13020387_13018873 or NZ_CP016211_1_15517310_15515865 or NZ_CP016211_1_6107594_6108952 or NZ_CP016211_1_6728941_6727532.
- NAD + PLCT <-> H+ + NADH + Phenylpyruvate in the cytosol. Phenyllactate:NAD+ oxidoreductase (EC 1.1.1.110, 1.1.1.222), no gene assigned.
- NADP + PLCT <-> H+ + NADPH + Phenylpyruvate in the cytosol. Phenyllactate:NADP+ oxidoreductase (EC 1.1.1.110, 1.1.1.222), no gene assigned.
- NAD + HPL <-> H+ + NADH + p-hydroxyphenylpyruvate in the cytosol. 4-hydroxyphenyllactate:NAD+ oxidoreductase (EC 1.1.1.110, 1.1.1.222), no gene assigned.
- NAD + (R)-3-(4-Hydroxyphenyl)lactate <-> H+ + NADH + p-hydroxyphenylpyruvate in the cytosol. (R)-3-(4-hydroxyphenyl)lactate:NAD+ 2-oxidoreductase (EC 1.1.1.110, 1.1.1.222), no gene assigned.
- NADP + HPL <-> H+ + NADPH + p-hydroxyphenylpyruvate in the cytosol. 4-Hydroxyphenyllactate:NADP+ oxidoreductase (EC 1.1.1.110, 1.1.1.222), no gene assigned.
- NADP + (R)-3-(4-Hydroxyphenyl)lactate <-> H+ + NADPH + p-hydroxyphenylpyruvate in the cytosol. (R)-3-(4-hydroxyphenyl)lactate:NADP+ 2-oxidoreductase (EC 1.1.1.110, 1.1.1.222), no gene assigned.
- H2O + NAD + 3-Hydroxybenzaldehyde <-> 2 H+ + NADH + 3-Hydroxybenzoate in the cytosol. 3-hydroxybenzaldehyde:NAD+ oxidoreductase (EC 1.2.1.28), encoded by NZ_CP016211_1_13020387_13018873 or NZ_CP016211_1_15517310_15515865 or NZ_CP016211_1_6107594_6108952 or NZ_CP016211_1_6728941_6727532.
- H+ + PLCT + Cinnamoyl-CoA -> (E)-Cinnamate + (R)-Phenyllactyl-CoA in the cytosol. (E)-cinnamoyl-CoA:(R)-phenyllactate CoA-transferase (EC 2.8.3.17), no gene assigned.
- Indolelactate + (E)-3-(indol-3-yl)acryloyl-CoA <-> (R)-3-(indol-3-yl)lactoyl-CoA + (2E)-3-(1H-indol-3-yl)prop-2-enoate in the cytosol. 3-(aryl)acryloyl-CoA:(R)-3-(aryl)lactate CoA-transferase (EC 2.8.3.17), no gene assigned.
- 4-Coumaroyl-CoA + (R)-3-(4-Hydroxyphenyl)lactate <-> 4-Coumarate + (2R)-2-hydroxy-3-(4-hydroxyphenyl)propanoyl-CoA in the cytosol. 3-(aryl)acryloyl-CoA:(R)-3-(aryl)lactate CoA-transferase (EC 2.8.3.17), no gene assigned.

Genes: NZ_CP016211_1_1309306_1310451, NZ_CP016211_1_13020387_13018873, NZ_CP016211_1_15517310_15515865, NZ_CP016211_1_6107594_6108952, NZ_CP016211_1_6728941_6727532

Subsystem: 4-hydroxybenzoate biosynthesis I (eukaryotes)